Glycolate biosynthesis in Acinetobacter larvae

Class: Organic acid metabolism. Proteins placed by automatic annotation (unreviewed entries).

Sub-pathway: glycolate from 2-phosphoglycolate
Step 1 of 1: phosphoglycolate phosphatase (EC 3.1.3.18). Genes: BFG52_15095 (A0A1B2M2Y3)
  2-phosphoglycolate + H2O = glycolate + phosphate [RHEA:14369]
